Phenylacetate degradation in Oceanisphaera arctica

Class: Aromatic compound metabolism. Proteins placed by automatic annotation (unreviewed entries).

Member: phenylacetate--CoA ligase (EC 6.2.1.30). Genes: UN63_10710 (A0A2P5TL32)
  2-phenylacetate + ATP + CoA = phenylacetyl-CoA + AMP + diphosphate [RHEA:20956]
